One subsystem of EMBL GEMs Roseivirga echinicomitans KMM 6058, a genome-scale metabolic model of Roseivirga echinicomitans KMM 6058: 74 reactions and 23 genes.
The model file names no subsystems; reactions are grouped by the subsystem or pathway that their identifiers have in BiGG, VMH, KEGG or MetaCyc, so a group may be only a fragment of its pathway.

1. 2-Acyl-sn-glycero-3-phosphoglycerol (n-C12:0) transporter via facilitated diffusion (periplasm)
   2-Acyl-sn-glycero-3-phosphoglycerol (n-C12:0) [periplasm] -> 2-Acyl-sn-glycero-3-phosphoglycerol (n-C12:0) [cytosol]

2. 2-Acyl-sn-glycero-3-phosphoglycerol (n-C18:1) transporter via facilitated diffusion (periplasm)
   2-Acyl-sn-glycero-3-phosphoglycerol (n-C18:1) [periplasm] -> 2-Acyl-sn-glycero-3-phosphoglycerol (n-C18:1) [cytosol]

3. 4 hydroxyphenylacetate transport in via proton symport periplasm
   H+ [periplasm] + 4-Hydroxyphenylacetate [periplasm] -> H+ [cytosol] + 4-Hydroxyphenylacetate [cytosol]
   Genes: WP_068415798.1

4. Acetoacetate transport via proton symport  (periplasm)
   Acetoacetate [periplasm] + H+ [periplasm] <-> Acetoacetate [cytosol] + H+ [cytosol]
   Genes: WP_068417743.1

5. Acetaldehyde reversible transport (periplasm)
   Acetaldehyde [periplasm] <-> Acetaldehyde [cytosol]
   Genes: none (spontaneous)

6. D-alanyl-D-alanine (DalaDala) transport via ABC system (periplasm)
   ATP [cytosol] + H2O [cytosol] + D-Alanyl-D-alanine [periplasm] -> ADP [cytosol] + D-Alanyl-D-alanine [cytosol] + H+ [cytosol] + Phosphate [cytosol]

7. Arginine/agmatine antiport (periplasm)
   Agmatine [cytosol] + L-Arginine [periplasm] <-> L-Arginine [cytosol] + Agmatine [periplasm]
   Genes: WP_068418062.1

8. Arsenite transporter via sodium antiport (periplasm)
   Arsenite [cytosol] + Sodium [periplasm] -> Sodium [cytosol] + Arsenite [periplasm]
   Genes: WP_068413046.1

9. L-aspartate transport in via proton symport (periplasm)
   L-Aspartate [periplasm] + H+ [periplasm] -> L-Aspartate [cytosol] + H+ [cytosol]
   Genes: WP_068412281.1

10. Butyrate transport via proton symport, reversible (periplasm)
   Butyrate (n-C4:0) [periplasm] + H+ [periplasm] <-> Butyrate (n-C4:0) [cytosol] + H+ [cytosol]
   Genes: WP_068417743.1

11. CO2 transporter via diffusion (periplasm)
   CO2 [periplasm] <-> CO2 [cytosol]
   Genes: none (spontaneous)

12. D-alanine transport in via proton symport (periplasm)
   D-Alanine [periplasm] + H+ [periplasm] -> D-Alanine [cytosol] + H+ [cytosol]

13. Deoxy D ribose transport via proton symport periplasm
   H+ [periplasm] + Deoxyribose [periplasm] <-> H+ [cytosol] + Deoxyribose [cytosol]
   Genes: WP_068411091.1

14. Ethanol reversible transport via diffusion (periplasm)
   Ethanol [periplasm] <-> Ethanol [cytosol]
   Genes: none (spontaneous)

15. Fatty-acid--CoA ligase (isobutanoate transport via vectoral Co-A coupling)
   ATP [cytosol] + CoA [cytosol] + H+ [periplasm] + Isobutyrate [periplasm] -> AMP [cytosol] + H+ [cytosol] + Diphosphate [cytosol] + Isobutyryl-CoA [cytosol]

16. Iron (III) transport via ABC system (GTP) (periplasm)
   GTP [cytosol] + H2O [cytosol] + Fe3+ [periplasm] -> Fe3+ [cytosol] + GDP [cytosol] + H+ [cytosol] + Phosphate [cytosol]
   Genes: WP_068412401.1

17. Enterochelin transport2 via ABC system periplasm
   ATP [cytosol] + Enterochelin [cytosol] + H2O [cytosol] -> ADP [cytosol] + H+ [cytosol] + Phosphate [cytosol] + Enterochelin [periplasm]
   Genes: WP_068411736.1

18. L-fucose transport via proton symport (periplasm)
   L-Fucose [periplasm] + H+ [periplasm] <-> L-Fucose [cytosol] + H+ [cytosol]
   Genes: WP_068411091.1

19. Sn-glycerol-3-phosphoethanolamine transport via ABC system (periplasm)
   ATP [cytosol] + H2O [cytosol] + Sn-Glycero-3-phosphoethanolamine [periplasm] -> ADP [cytosol] + Sn-Glycero-3-phosphoethanolamine [cytosol] + H+ [cytosol] + Phosphate [cytosol]

20. Sn-glycerol-3-phosphoglycerol transport via ABC system (periplasm)
   ATP [cytosol] + H2O [cytosol] + Glycerophosphoglycerol [periplasm] -> ADP [cytosol] + Glycerophosphoglycerol [cytosol] + H+ [cytosol] + Phosphate [cytosol]

21. D-galacturonate transport via proton symport, reversible (periplasm)
   D-Galacturonate [periplasm] + H+ [periplasm] <-> D-Galacturonate [cytosol] + H+ [cytosol]
   Genes: WP_068417259.1

22. D-gluconate transport via proton symport, reversible (periplasm)
   D-Gluconate [periplasm] + H+ [periplasm] <-> D-Gluconate [cytosol] + H+ [cytosol]

23. D-glucuronate transport via proton symport, reversible (periplasm)
   D-Glucuronate [periplasm] + H+ [periplasm] <-> D-Glucuronate [cytosol] + H+ [cytosol]
   Genes: WP_068417259.1

24. L-glutamate transport via proton symport, reversible (periplasm)
   L-Glutamate [periplasm] + H+ [periplasm] <-> L-Glutamate [cytosol] + H+ [cytosol]
   Genes: WP_068412281.1

25. Glycerol-3-phosphate : phosphate antiporter (periplasm)
   Phosphate [cytosol] + Glycerol 3-phosphate [periplasm] -> Glycerol 3-phosphate [cytosol] + Phosphate [periplasm]

26. Glycerol transport via channel (periplasm)
   Glycerol [cytosol] <-> Glycerol [periplasm]
   Genes: none (spontaneous)

27. H2O transport via diffusion (periplasm)
   H2O [periplasm] <-> H2O [cytosol]
   Genes: none (spontaneous)

28. Hydrogen transport diffusion (periplasm)
   H2 [periplasm] <-> H2 [cytosol]
   Genes: none (spontaneous)

29. Hexanoate transport via proton symport, reversible (periplasm)
   H+ [periplasm] + Hexanoate (n-C6:0) [periplasm] <-> H+ [cytosol] + Hexanoate (n-C6:0) [cytosol]
   Genes: WP_068417743.1

30. Na+/myo-inositol symporter (periplasm)
   Myo-Inositol [periplasm] + Sodium [periplasm] -> Myo-Inositol [cytosol] + Sodium [cytosol]
   Genes: WP_068417888.1

31. KDO(2)-lipid IV A transport via ABC system (periplasm)
   ATP [cytosol] + H2O [cytosol] + KDO(2)-lipid IV(A) [cytosol] -> ADP [cytosol] + H+ [cytosol] + Phosphate [cytosol] + KDO(2)-lipid IV(A) [periplasm]
   Genes: WP_068412590.1

32. Methanol reversible transport via diffusion (periplasm)
   Methanol [periplasm] <-> Methanol [cytosol]
   Genes: none (spontaneous)

33. Manganese (Mn+2) transport in via proton symport (periplasm)
   H+ [periplasm] + Mn2+ [periplasm] -> H+ [cytosol] + Mn2+ [cytosol]
   Genes: WP_068418327.1

34. Oxalate:Formate antiporter (periplasm)
   Formate [cytosol] + Oxalate [periplasm] <-> Oxalate [cytosol] + Formate [periplasm]

35. Phosphatidate transport via ABC system (n-C12:0, periplasm)
   ATP [cytosol] + H2O [cytosol] + 1,2-didodecanoyl-sn-glycerol 3-phosphate [cytosol] -> ADP [cytosol] + H+ [cytosol] + Phosphate [cytosol] + 1,2-didodecanoyl-sn-glycerol 3-phosphate [periplasm]
   Genes: WP_068412590.1 or WP_068415569.1

36. Phosphatidate transport via ABC system (n-C14:0, periplasm)
   ATP [cytosol] + H2O [cytosol] + 1,2-ditetradecanoyl-sn-glycerol 3-phosphate [cytosol] -> ADP [cytosol] + H+ [cytosol] + Phosphate [cytosol] + 1,2-ditetradecanoyl-sn-glycerol 3-phosphate [periplasm]
   Genes: WP_068412590.1 or WP_068415569.1

37. Phosphatidate transport via ABC system (n-C14:1, periplasm)
   ATP [cytosol] + H2O [cytosol] + 1,2-ditetradec-7-enoyl-sn-glycerol 3-phosphate [cytosol] -> ADP [cytosol] + H+ [cytosol] + Phosphate [cytosol] + 1,2-ditetradec-7-enoyl-sn-glycerol 3-phosphate [periplasm]
   Genes: WP_068412590.1 or WP_068415569.1

38. Phosphatidate transport via ABC system (n-C16:0, periplasm)
   ATP [cytosol] + H2O [cytosol] + 1,2-dihexadecanoyl-sn-glycerol 3-phosphate [cytosol] -> ADP [cytosol] + H+ [cytosol] + Phosphate [cytosol] + 1,2-dihexadecanoyl-sn-glycerol 3-phosphate [periplasm]
   Genes: WP_068412590.1 or WP_068415569.1

39. Phosphatidate transport via ABC system (n-C16:1, periplasm)
   ATP [cytosol] + H2O [cytosol] + 1,2-dihexadec-9-enoyl-sn-glycerol 3-phosphate [cytosol] -> ADP [cytosol] + H+ [cytosol] + Phosphate [cytosol] + 1,2-dihexadec-9-enoyl-sn-glycerol 3-phosphate [periplasm]
   Genes: WP_068412590.1 or WP_068415569.1

40. Phosphatidate transport via ABC system (n-C18:0, periplasm)
   ATP [cytosol] + H2O [cytosol] + 1,2-dioctadecanoyl-sn-glycerol 3-phosphate [cytosol] -> ADP [cytosol] + H+ [cytosol] + Phosphate [cytosol] + 1,2-dioctadecanoyl-sn-glycerol 3-phosphate [periplasm]
   Genes: WP_068412590.1 or WP_068415569.1

41. Phosphatidate transport via ABC system (n-C18:1, periplasm)
   ATP [cytosol] + H2O [cytosol] + 1,2-dioctadec-11-enoyl-sn-glycerol 3-phosphate [cytosol] -> ADP [cytosol] + H+ [cytosol] + Phosphate [cytosol] + 1,2-dioctadec-11-enoyl-sn-glycerol 3-phosphate [periplasm]
   Genes: WP_068412590.1 or WP_068415569.1

42. Phosphatidylethanolamine transport via ABC system (n-C12:0, periplasm)
   ATP [cytosol] + H2O [cytosol] + Phosphatidylethanolamine (didodecanoyl, n-C12:0) [cytosol] -> ADP [cytosol] + H+ [cytosol] + Phosphate [cytosol] + Phosphatidylethanolamine (didodecanoyl, n-C12:0) [periplasm]
   Genes: WP_068412590.1 or WP_068415569.1

43. Phosphatidylethanolamine transport via ABC system (n-C14:0, periplasm)
   ATP [cytosol] + H2O [cytosol] + Phosphatidylethanolamine (ditetradecanoyl, n-C14:0) [cytosol] -> ADP [cytosol] + H+ [cytosol] + Phosphate [cytosol] + Phosphatidylethanolamine (ditetradecanoyl, n-C14:0) [periplasm]
   Genes: WP_068412590.1 or WP_068415569.1

44. Phosphatidylethanolamine transport via ABC system (n-C14:1, periplasm)
   ATP [cytosol] + H2O [cytosol] + Phosphatidylethanolamine (ditetradec-7-enoyl, n-C14:1) [cytosol] -> ADP [cytosol] + H+ [cytosol] + Phosphate [cytosol] + Phosphatidylethanolamine (ditetradec-7-enoyl, n-C14:1) [periplasm]
   Genes: WP_068412590.1 or WP_068415569.1

45. Phosphatidylethanolamine transport via ABC system (n-C16:0, periplasm)
   ATP [cytosol] + H2O [cytosol] + Phosphatidylethanolamine (dihexadecanoyl, n-C16:0) [cytosol] -> ADP [cytosol] + H+ [cytosol] + Phosphate [cytosol] + Phosphatidylethanolamine (dihexadecanoyl, n-C16:0) [periplasm]
   Genes: WP_068412590.1 or WP_068415569.1

46. Phosphatidylethanolamine transport via ABC system (n-C16:1, periplasm)
   ATP [cytosol] + H2O [cytosol] + Phosphatidylethanolamine (dihexadec-9enoyl, n-C16:1) [cytosol] -> ADP [cytosol] + H+ [cytosol] + Phosphate [cytosol] + Phosphatidylethanolamine (dihexadec-9enoyl, n-C16:1) [periplasm]
   Genes: WP_068412590.1 or WP_068415569.1

47. Phosphatidylethanolamine transport via ABC system (n-C18:0, periplasm)
   ATP [cytosol] + H2O [cytosol] + Phosphatidylethanolamine (dioctadecanoyl, n-C18:0) [cytosol] -> ADP [cytosol] + H+ [cytosol] + Phosphate [cytosol] + Phosphatidylethanolamine (dioctadecanoyl, n-C18:0) [periplasm]
   Genes: WP_068412590.1 or WP_068415569.1

48. Phosphatidylethanolamine transport via ABC system (n-C18:1, periplasm)
   ATP [cytosol] + H2O [cytosol] + Phosphatidylethanolamine (dioctadec-11-enoyl, n-C18:1) [cytosol] -> ADP [cytosol] + H+ [cytosol] + Phosphate [cytosol] + Phosphatidylethanolamine (dioctadec-11-enoyl, n-C18:1) [periplasm]
   Genes: WP_068412590.1 or WP_068415569.1

49. Phosphatidylglycerol transport via ABC system (n-C12:0, periplasm)
   ATP [cytosol] + H2O [cytosol] + Phosphatidylglycerol (didodecanoyl, n-C12:0) [cytosol] -> ADP [cytosol] + H+ [cytosol] + Phosphate [cytosol] + Phosphatidylglycerol (didodecanoyl, n-C12:0) [periplasm]
   Genes: WP_068412590.1 or WP_068415569.1

50. Phosphatidylglycerol transport via ABC system (n-C14:0, periplasm)
   ATP [cytosol] + H2O [cytosol] + Phosphatidylglycerol (ditetradecanoyl, n-C14:0) [cytosol] -> ADP [cytosol] + H+ [cytosol] + Phosphate [cytosol] + Phosphatidylglycerol (ditetradecanoyl, n-C14:0) [periplasm]
   Genes: WP_068412590.1 or WP_068415569.1

51. Phosphatidylglycerol transport via ABC system (n-C14:1, periplasm)
   ATP [cytosol] + H2O [cytosol] + Phosphatidylglycerol (ditetradec-7-enoyl, n-C14:1) [cytosol] -> ADP [cytosol] + H+ [cytosol] + Phosphate [cytosol] + Phosphatidylglycerol (ditetradec-7-enoyl, n-C14:1) [periplasm]
   Genes: WP_068412590.1 or WP_068415569.1

52. Phosphatidylglycerol transport via ABC system (n-C16:0, periplasm)
   ATP [cytosol] + H2O [cytosol] + Phosphatidylglycerol (dihexadecanoyl, n-C16:0) [cytosol] -> ADP [cytosol] + H+ [cytosol] + Phosphate [cytosol] + Phosphatidylglycerol (dihexadecanoyl, n-C16:0) [periplasm]
   Genes: WP_068412590.1 or WP_068415569.1

53. Phosphatidylglycerol transport via ABC system (n-C16:1, periplasm)
   ATP [cytosol] + H2O [cytosol] + Phosphatidylglycerol (dihexadec-9-enoyl, n-C16:1) [cytosol] -> ADP [cytosol] + H+ [cytosol] + Phosphate [cytosol] + Phosphatidylglycerol (dihexadec-9-enoyl, n-C16:1) [periplasm]
   Genes: WP_068412590.1 or WP_068415569.1

54. Phosphatidylglycerol transport via ABC system (n-C18:0, periplasm)
   ATP [cytosol] + H2O [cytosol] + Phosphatidylglycerol (dioctadecanoyl, n-C18:0) [cytosol] -> ADP [cytosol] + H+ [cytosol] + Phosphate [cytosol] + Phosphatidylglycerol (dioctadecanoyl, n-C18:0) [periplasm]
   Genes: WP_068412590.1 or WP_068415569.1

55. Phosphatidylglycerol transport via ABC system (n-C18:1, periplasm)
   ATP [cytosol] + H2O [cytosol] + Phosphatidylglycerol (dioctadec-11-enoyl, n-C18:1) [cytosol] -> ADP [cytosol] + H+ [cytosol] + Phosphate [cytosol] + Phosphatidylglycerol (dioctadec-11-enoyl, n-C18:1) [periplasm]
   Genes: WP_068412590.1 or WP_068415569.1

56. Phosphatidylglycerophosphate transport via ABC system (n-C14:1, periplasm)
   ATP [cytosol] + H2O [cytosol] + Phosphatidylglycerophosphate (ditetradec-7-enoyl, n-C14:1) [cytosol] -> ADP [cytosol] + H+ [cytosol] + Phosphate [cytosol] + Phosphatidylglycerophosphate (ditetradec-7-enoyl, n-C14:1) [periplasm]
   Genes: WP_068412590.1 or WP_068415569.1

57. Protoheme transport via ABC system (periplasm), EC 3.6.3.41
   ATP [cytosol] + H2O [cytosol] + Protoheme [cytosol] -> ADP [cytosol] + H+ [cytosol] + Phosphate [cytosol] + Protoheme [periplasm]
   Genes: WP_068416107.1 and WP_068417677.1 and WP_068419043.1

58. Phosphate transport in via three Na+ symporter (periplasm)
   3 Sodium [periplasm] + Phosphate [periplasm] -> 3 Sodium [cytosol] + Phosphate [cytosol]
   Genes: WP_068412470.1

59. Inorganic diphosphatase (one proton translocation) (periplasm), EC 3.6.1.1
   H2O [cytosol] + Diphosphate [cytosol] -> 2 Phosphate [cytosol] + H+ [periplasm]
   Genes: WP_068414735.1

60. H+/Propionate symporter (periplasm)
   H+ [periplasm] + Propionate (n-C3:0) [periplasm] -> H+ [cytosol] + Propionate (n-C3:0) [cytosol]

61. Salmochelin S4 transport via ABC system periplasm
   ATP [cytosol] + H2O [cytosol] + Salmochelin-S4 [cytosol] -> ADP [cytosol] + H+ [cytosol] + Phosphate [cytosol] + Salmochelin-S4 [periplasm]
   Genes: WP_068411736.1

62. Taurine transport via ABC system (periplasm), EC 3.6.3.36
   ATP [cytosol] + H2O [cytosol] + Taurine [periplasm] -> ADP [cytosol] + H+ [cytosol] + Phosphate [cytosol] + Taurine [cytosol]

63. L-valine transport via ABC system (periplasm)
   ATP [cytosol] + H2O [cytosol] + L-Valine [periplasm] -> ADP [cytosol] + H+ [cytosol] + Phosphate [cytosol] + L-Valine [cytosol]

64. L-valine reversible transport via proton symport (periplasm)
   H+ [periplasm] + L-Valine [periplasm] <-> H+ [cytosol] + L-Valine [cytosol]

65. Vanillinproton symport transport
   H+ [periplasm] + Vanillin [periplasm] <-> H+ [cytosol] + Vanillin [cytosol]

66. Arsenate reversible transport via symport (periplasm)
   H+ [periplasm] + Arsenate [periplasm] <-> Arsenate [cytosol] + H+ [cytosol]

67. Arsenate transporter via sodium antiport (periplasm)
   Arsenate [cytosol] + Sodium [periplasm] -> Sodium [cytosol] + Arsenate [periplasm]
   Genes: WP_068413046.1

68. Cadmium (Cd+2) transport out via proton antiport (periplasm)
   Cadmium [cytosol] + H+ [periplasm] + Potassium [periplasm] -> H+ [cytosol] + Potassium [cytosol] + Cadmium [periplasm]
   Genes: WP_068411836.1 and WP_068411839.1 and WP_068413924.1 and WP_084362931.1

69. Ammonium transport out via K+ antiport (periplasm)
   Potassium [cytosol] + Ammonium [periplasm] -> Ammonium [cytosol] + Potassium [periplasm]
   Genes: WP_089082102.1

70. Cobalt transport out via proton antiporter (periplasm)
   Co2+ [cytosol] + H+ [periplasm] + Potassium [periplasm] -> H+ [cytosol] + Potassium [cytosol] + Co2+ [periplasm]
   Genes: WP_068411836.1 and WP_068411839.1 and WP_068413924.1 and WP_084362931.1

71. Iron(II) transport out via antiport (periplasm)
   Fe2+ [cytosol] + H+ [periplasm] + Potassium [periplasm] -> H+ [cytosol] + Potassium [cytosol] + Fe2+ [periplasm]
   Genes: WP_068411836.1 and WP_068411839.1 and WP_068413924.1 and WP_084362931.1

72. Iron (II) transport via ABC system (GTP) (periplasm)
   GTP [cytosol] + H2O [cytosol] + Fe2+ [periplasm] -> Fe2+ [cytosol] + GDP [cytosol] + H+ [cytosol] + Phosphate [cytosol]
   Genes: WP_068412401.1

73. Nickel transport out via antiport (periplasm)
   Nickel [cytosol] + H+ [periplasm] + Potassium [periplasm] -> H+ [cytosol] + Potassium [cytosol] + Nickel [periplasm]
   Genes: WP_068411836.1 and WP_068411839.1 and WP_068413924.1 and WP_084362931.1

74. Zinc transport out via antiport (periplasm)
   Zinc [cytosol] + H+ [periplasm] + Potassium [periplasm] -> H+ [cytosol] + Potassium [cytosol] + Zinc [periplasm]
   Genes: WP_068411836.1 and WP_068411839.1 and WP_068413924.1 and WP_084362931.1

Subsystem: Transport, Inner Membrane